Cyanoamino acid metabolism - Streptomyces venezuelae
KEGG pathway sve00460
Organism: Streptomyces venezuelae (Prokaryotes > Bacteria > Actinomycetota > Streptomyces)
The steps and any description are KEGG's general ones. This genome's genes are matched to them by orthology.
Class: Metabolism > Metabolism of other amino acids

Reactions:
* L-Asparagine => L-Aspartate. L-Asparagine + H2O <=> L-Aspartate + Ammonia (R00485, EC 3.5.1.1). Catalysed by L-asparaginase: SVEN_0223, SVEN_1646.
* 3-Cyano-L-alanine => gamma-Glutamyl-beta-cyanoalanine. 3-Cyano-L-alanine + L-Glutamate <=> gamma-Glutamyl-beta-cyanoalanine + H2O (R03970, EC 2.3.2.2). Catalysed by gamma-glutamyltranspeptidase / glutathione hydrolase: SVEN_6155.
* 3-Aminopropiononitrile => gamma-Glutamyl-beta-aminopropiononitrile. 3-Aminopropiononitrile + L-Glutamate <=> gamma-Glutamyl-beta-aminopropiononitrile + H2O (R03971, EC 2.3.2.2). Catalysed by gamma-glutamyltranspeptidase / glutathione hydrolase: SVEN_6155.
* Dhurrin => (S)-4-Hydroxymandelonitrile. Dhurrin + H2O <=> (S)-4-Hydroxymandelonitrile + beta-D-Glucose (R10035, EC 3.2.1.21). Catalysed by beta-glucosidase: SVEN_2213, SVEN_6632, SVEN_7348; beta-glucosidase: SVEN_0628, SVEN_0633, SVEN_6590, SVEN_7025, SVEN_7170.
* Glycine <=> L-Serine. 5,10-Methylenetetrahydrofolate + Glycine + H2O <=> Tetrahydrofolate + L-Serine (R00945, EC 2.1.2.1). Catalysed by glycine hydroxymethyltransferase: SVEN_4511, SVEN_5016, SVEN_5144.
* Prunasin => Mandelonitrile. Prunasin + H2O <=> Mandelonitrile + D-Glucose (R02558, EC 3.2.1.21). Catalysed by beta-glucosidase: SVEN_2213, SVEN_6632, SVEN_7348; beta-glucosidase: SVEN_0628, SVEN_0633, SVEN_6590, SVEN_7025, SVEN_7170.
* Amygdalin => Prunasin. Prunasin + D-Glucose <=> Amygdalin + H2O (R02985, EC 3.2.1.21). Catalysed by beta-glucosidase: SVEN_2213, SVEN_6632, SVEN_7348; beta-glucosidase: SVEN_0628, SVEN_0633, SVEN_6590, SVEN_7025, SVEN_7170.
* Lotaustralin => (2R)-2-Hydroxy-2-methylbutanenitrile. Lotaustralin + H2O <=> (2R)-2-Hydroxy-2-methylbutanenitrile + beta-D-Glucose (R10039, EC 3.2.1.21). Catalysed by beta-glucosidase: SVEN_2213, SVEN_6632, SVEN_7348; beta-glucosidase: SVEN_0628, SVEN_0633, SVEN_6590, SVEN_7025, SVEN_7170.
* Linamarin => Acetone cyanohydrin. Linamarin + H2O <=> Acetone cyanohydrin + beta-D-Glucose (R10040, EC 3.2.1.21). Catalysed by beta-glucosidase: SVEN_2213, SVEN_6632, SVEN_7348; beta-glucosidase: SVEN_0628, SVEN_0633, SVEN_6590, SVEN_7025, SVEN_7170.
